Organism: Mus musculus (translated from human by orthology)
Evidence: text mining, prediction, high-throughput screens or automatic expansion of pathway diagrams; not curated as such by hand

Text-mined or predicted regulation:
Esr1 (Estrogen receptor) induces transcription of [this gene product] [ExTRI; PMID 22266872]
Esr2 (Estrogen receptor beta) induces transcription of [this gene product] [ExTRI; PMID 22266872]
Hif1a (Hypoxia-inducible factor 1-alpha) regulates transcription of [this gene product] [HTRIdb, PAZAR, DoRothEA confidence D; PMID 19828020]
Transcription factors without a cited paper, each regulates transcription of [this gene product]: Brca1, Myc [ENCODE-proximal]; Ctcf, E2f4, Ets1, Fos, Foxa1, Gata2, Hnf4a, Mitf, Stat1, Tfap2c [PAZAR, DoRothEA confidence D]; Znf263 [ENCODE-proximal, PAZAR, DoRothEA confidence D]

Target: Imp3
Identifier: Q921Y2
Protein name: U3 small nucleolar ribonucleoprotein protein IMP3